Tyrosine metabolism - Rickettsia amblyommatis Ac37
KEGG pathway rab00350
Organism: Rickettsia amblyommatis Ac37 (Prokaryotes > Bacteria > Alphaproteobacteria > Rickettsia)
The steps and any description are KEGG's general ones. This genome's genes are matched to them by orthology.
Class: Metabolism > Amino acid metabolism

## Reactions
- L-Tyrosine <=> 3-(4-Hydroxyphenyl)pyruvate. L-Tyrosine + 2-Oxoglutarate <=> 3-(4-Hydroxyphenyl)pyruvate + L-Glutamate (R00734, EC 2.6.1.1). Catalysed by aspartate aminotransferase: AL573_01135.
- Succinate semialdehyde => Succinate. Succinate semialdehyde + NAD+ + H2O <=> Succinate + NADH + H+ (R00713, EC 1.2.1.16). Catalysed by succinate-semialdehyde dehydrogenase / glutarate-semialdehyde dehydrogenase: AL573_03680.
- Succinate semialdehyde => Succinate. Succinate semialdehyde + NADP+ + H2O <=> Succinate + NADPH + H+ (R00714, EC 1.2.1.16, 1.2.1.79). Catalysed by succinate-semialdehyde dehydrogenase / glutarate-semialdehyde dehydrogenase: AL573_03680.

## Compounds on the reference map, across all species
Pyruvate; Succinate; L-Tyrosine; Fumarate; Phenol; Acetoacetate; Succinate semialdehyde; 3,4-Dihydroxy-L-phenylalanine; Tyramine; Hydroquinone; Homogentisate; L-Noradrenaline; 2,5-Dihydroxybenzoate; 4-Hydroxyphenylacetate; L-Adrenaline; 4-Coumarate; Dopaquinone; 4-Maleylacetoacetate; 3,5-Diiodo-L-tyrosine; 4-Fumarylacetoacetate; 3,4-Dihydroxyphenylacetate; 3-(4-Hydroxyphenyl)pyruvate; Maleic acid; L-Dopachrome; Thyroxine; Rosmarinate; Maleylpyruvate; N-Methyltyramine; Triiodothyronine; 3-Fumarylpyruvate; 3-Iodo-L-tyrosine; 2-Oxohept-3-enedioate; 4-Chlorophenylacetate; Dopamine; 4-Hydroxyphenylacetaldehyde; (R)-3-(4-Hydroxyphenyl)lactate; 3,4-Dihydroxyphenylacetaldehyde; 3-(3,4-Dihydroxyphenyl)pyruvate; 5-Carboxy-2-oxohept-3-enedioate; 5,6-Dihydroxyindole-2-carboxylate; 5-Carboxymethyl-2-hydroxymuconate; 3-Amino-3-(4-hydroxyphenyl)propanoate; 2-Hydroxy-5-carboxymethylmuconate semialdehyde; 4-(L-Alanin-3-yl)-2-hydroxy-cis,cis-muconate 6-semialdehyde; 5-(L-Alanin-3-yl)-2-hydroxy-cis,cis-muconate 6-semialdehyde; 4-Hydroxyphenylacetyl-CoA; 2-Hydroxy-3-(4-hydroxyphenyl)propenoate; 3,4-Dihydroxyphenylethyleneglycol; 3,4-Dihydroxymandelaldehyde; 5,6-Dihydroxyindole; Indole-5,6-quinone; 3,4-Dihydroxymandelate; 3-Methoxy-4-hydroxyphenylacetaldehyde; Homovanillate; 3-Methoxy-4-hydroxyphenylglycolaldehyde; 3-Methoxy-4-hydroxymandelate; Gentisate aldehyde; 3-Methoxytyramine; L-Metanephrine; L-Normetanephrine; 3-Hydroxyphenylacetate; 3-Methoxy-4-hydroxyphenylethyleneglycol; 4-Hydroxyphenylacetylglutamic acid; p-Hydroxyphenylacetylglycine; 2-Hydroxyhepta-2,4-dienedioate; 2-Carboxy-2,3-dihydro-5,6-dihydroxyindole; 4-Hydroxyphenylethanol; Salidroside; Stizolobate; Stizolobinate; Hordenine; 2,4-Dihydroxyhept-2-enedioate; 3,4-Dihydroxyphenylpropanoate; Cysteinyldopa; Phaeomelanin; Eumelanin; 5,6-Indolequinone-2-carboxylic acid; (R)-3-(3,4-Dihydroxyphenyl)lactate

## Related pathways
- Citrate cycle (TCA cycle); Phenylalanine, tyrosine and tryptophan biosynthesis; Pyruvate metabolism; Butanoate metabolism
